# Photosynthesis > photophosphorylation > linear electron flow > ferredoxin-NADP reductase activity > regulatory protein *(LIR1)

Organism: Solanum tuberosum
Source: MapMan bin assignment (Mercator4 v7, UniTato)

Genes assigned to this bin (1):
- Soltu.DM.09G029170

Identifier: 1.1.5.2.2
Parent bin: Photosynthesis > photophosphorylation > linear electron flow > ferredoxin-NADP reductase activity
